Tetrahydrofolate biosynthesis in Crenobacter luteus

Class: Cofactor biosynthesis. Proteins placed by automatic annotation (unreviewed entries).

Sub-pathway: 7,8-dihydrofolate from 2-amino-4-hydroxy-6-hydroxymethyl-7,8-dihydropteridine diphosphate and 4-aminobenzoate
Step 1 of 2: dihydropteroate synthase (EC 2.5.1.15). Genes: AVW16_12005 (A0A163CCZ3)
  (7,8-dihydropterin-6-yl)methyl diphosphate + 4-aminobenzoate = 7,8-dihydropteroate + diphosphate [RHEA:19949]
Step 2 of 2: tetrahydrofolate synthase (EC 6.3.2.17); dihydrofolate synthase (EC 6.3.2.12). Genes: AVW16_05650 (A0A165G2V6)
  (6S)-5,6,7,8-tetrahydrofolyl-(gamma-L-Glu)(n) + L-glutamate + ATP = (6S)-5,6,7,8-tetrahydrofolyl-(gamma-L-Glu)(n+1) + ADP + phosphate + H(+) [RHEA:10580]
  7,8-dihydropteroate + L-glutamate + ATP = 7,8-dihydrofolate + ADP + phosphate + H(+) [RHEA:23584]
  (6R)-5,10-methylenetetrahydrofolyl-(gamma-L-Glu)(n) + L-glutamate + ATP = (6R)-5,10-methylenetetrahydrofolyl-(gamma-L-Glu)(n+1) + ADP + phosphate + H(+) [RHEA:51912]
  10-formyltetrahydrofolyl-(gamma-L-Glu)(n) + L-glutamate + ATP = 10-formyltetrahydrofolyl-(gamma-L-Glu)(n+1) + ADP + phosphate + H(+) [RHEA:51904]

Sub-pathway: 5,6,7,8-tetrahydrofolate from 7,8-dihydrofolate
Step 1 of 1: dihydrofolate reductase (EC 1.5.1.3). Genes: AVW16_09660 (A0A161SA95)
  (6S)-5,6,7,8-tetrahydrofolate + NADP(+) = 7,8-dihydrofolate + NADPH + H(+) [RHEA:15009]

Not placed at a step:
Other members. Genes: AVW16_02630 (A0A165EMC6)
